A KEGG organism pathway
Organism: Kwoniella botswanensis (Eukaryotes > Fungi > Basidiomycetes > Tremellomycetes)
The steps and any description are KEGG's general ones. This genome's genes are matched to them by orthology.
Only part of this genome's gene assignments is listed here.

## Reaction sequence 1 (genes listed for only part of it)
(1) 3-Methyl-2-oxobutanoic acid + Acetyl-CoA => alpha-Isopropylmalate. alpha-Isopropylmalate + CoA <=> Acetyl-CoA + 3-Methyl-2-oxobutanoic acid + H2O (R01213, EC 2.3.3.13). Catalysed by 2-isopropylmalate synthase: L199_001200 (90012187).
(2) alpha-Isopropylmalate <=> (2R,3S)-3-Isopropylmalate. Reaction R03968 then R04001.
(3) (2R,3S)-3-Isopropylmalate => 4-Methyl-2-oxopentanoate. (2R,3S)-3-Isopropylmalate + NAD+ <=> (2S)-2-Isopropyl-3-oxosuccinate + NADH + H+ (R04426, EC 1.1.1.85). Catalysed by 3-isopropylmalate dehydrogenase: L199_002531 (90013518). Then: 4-Methyl-2-oxopentanoate + CO2 <=> (2S)-2-Isopropyl-3-oxosuccinate (R01652). Non-enzymatic.

## Reaction sequence 2 (genes listed for only part of it)
(1) Pyruvate => (S)-2-Acetolactate. Reaction R00226.
(2) (S)-2-Acetolactate <=> 3-Hydroxy-3-methyl-2-oxobutanoic acid (R05071, EC 1.1.1.86). Catalysed by ketol-acid reductoisomerase: L199_002115 (90013102).
(3) 3-Hydroxy-3-methyl-2-oxobutanoic acid <=> (R)-2,3-Dihydroxy-3-methylbutanoate. (R)-2,3-Dihydroxy-3-methylbutanoate + NADP+ <=> 3-Hydroxy-3-methyl-2-oxobutanoic acid + NADPH + H+ (R04440, EC 1.1.1.86). Catalysed by ketol-acid reductoisomerase: L199_002115.
* Alternative to steps 2-3: (S)-2-Acetolactate => (R)-2,3-Dihydroxy-3-methylbutanoate. (R)-2,3-Dihydroxy-3-methylbutanoate + NADP+ <=> (S)-2-Acetolactate + NADPH + H+ (R04439, EC 1.1.1.86). Catalysed by ketol-acid reductoisomerase: L199_002115.
(4) (R)-2,3-Dihydroxy-3-methylbutanoate => 3-Methyl-2-oxobutanoic acid. Reaction R04441.
(5) 3-Methyl-2-oxobutanoic acid => L-Valine. L-Valine + 2-Oxoglutarate <=> 3-Methyl-2-oxobutanoic acid + L-Glutamate (R01214, EC 2.6.1.42). Catalysed by branched-chain amino acid aminotransferase: L199_003588 (90014572).
(6) New starting compound: 2-Oxobutanoate => (S)-2-Aceto-2-hydroxybutanoate. Reaction R08648.
(7) (S)-2-Aceto-2-hydroxybutanoate <=> (R)-3-Hydroxy-3-methyl-2-oxopentanoate (R05069, EC 1.1.1.86). Catalysed by ketol-acid reductoisomerase: L199_002115.
(8) (R)-3-Hydroxy-3-methyl-2-oxopentanoate <=> (R)-2,3-Dihydroxy-3-methylpentanoate. (R)-2,3-Dihydroxy-3-methylpentanoate + NADP+ <=> (R)-3-Hydroxy-3-methyl-2-oxopentanoate + NADPH + H+ (R05068, EC 1.1.1.86). Catalysed by ketol-acid reductoisomerase: L199_002115.
(9) (R)-2,3-Dihydroxy-3-methylpentanoate => (S)-3-Methyl-2-oxopentanoic acid. Reaction R05070.
(10) (S)-3-Methyl-2-oxopentanoic acid => L-Isoleucine. L-Isoleucine + 2-Oxoglutarate <=> (S)-3-Methyl-2-oxopentanoic acid + L-Glutamate (R02199, EC 2.6.1.42). Catalysed by branched-chain amino acid aminotransferase: L199_003588.

## Further reactions
* L-Threonine => 2-Oxobutanoate. L-Threonine <=> 2-Oxobutanoate + Ammonia (R00996, EC 4.3.1.19). Catalysed by threonine dehydratase: L199_000711 (90011698), L199_004200 (90015184).
* D-erythro-3-Methylmalate => 2-Oxobutanoate. 2-Oxobutanoate + CO2 + NADH + H+ <=> D-erythro-3-Methylmalate + NAD+ (R00994, EC 1.1.1.85). Catalysed by 3-isopropylmalate dehydrogenase: L199_002531.
* L-Leucine <=> 4-Methyl-2-oxopentanoate. L-Leucine + 2-Oxoglutarate <=> 4-Methyl-2-oxopentanoate + L-Glutamate (R01090, EC 2.6.1.42). Catalysed by branched-chain amino acid aminotransferase: L199_003588.

The pathway described above: Valine, leucine and isoleucine biosynthesis - Kwoniella botswanensis
KEGG pathway kbo00290
Class: Metabolism > Amino acid metabolism

## Modules complete in this genome
* Leucine biosynthesis, 2-oxoisovalerate => 2-oxoisocaproate (M00432)
